Asparagine biosynthesis in Glaciibacter superstes SW19

Genome GCF_030866825.1 (Actinomycetota); 1 of 2 orthologous groups present.

- AsnB, Asparagine synthetase B (glutamine-hydrolyzing) (COG0367; EC 6.3.5.4): QU604_RS07215 (WP_308468128.1, 522 aa)
Not found in this genome: AsnA (COG2502)
